A KEGG organism pathway
Organism: Pseudomonas siliginis (Prokaryotes > Bacteria > other Gammaproteobacteria > Pseudomonas)
Projected from a reference pathway through KEGG orthologs, so not all of it need apply to this organism.
Only part of this genome's gene assignments is listed here.

Genes
  rnc (NF676_05525): ribonuclease III [K03685; EC 3.1.26.3]
  orn (NF676_03240): oligoribonuclease [K13288; EC 3.1.-.-]

The pathway described above: Ribosome biogenesis in eukaryotes - Pseudomonas siliginis
KEGG pathway psii03008
Class: Genetic Information Processing > Translation
